Coenzyme metabolism > prenylquinone biosynthesis > 4-hydroxybenzoate biosynthesis > p-coumarate:CoA ligase (4CL)
Oryza sativa Japonica Group, MapMan bin assignment (MapMan store resource 541)

Identifier: 7.8.1.1
Parent bin: Coenzyme metabolism > prenylquinone biosynthesis > 4-hydroxybenzoate biosynthesis

Genes assigned to this bin (5):
- LOC4341718 (probable 4-coumarate--CoA ligase 4)
- LOC4330407 (probable 4-coumarate--CoA ligase 2)
- LOC4328485 (probable 4-coumarate--CoA ligase 3)
- LOC4345054 (probable 4-coumarate--CoA ligase 1)
- LOC4345717 (probable 4-coumarate--CoA ligase 5)
